Organism: Chenopodium quinoa
Source: MapMan bin assignment (PLAZA 5.0)

Genes assigned to this bin (9):
AUR62000546, AUR62006900, AUR62031223, LOC110692212, LOC110701473, LOC110701525, LOC110733917, LOC110736650, LOC110736651

MapMan bin: RNA biosynthesis > transcriptional regulation > bZIP  transcription factor superfamily > transcription factor (DOG)
Identifier: 15.5.4.2
Parent bin: RNA biosynthesis > transcriptional regulation > bZIP  transcription factor superfamily
